Organism: Lotus japonicus
Source: MapMan bin assignment (PLAZA 5.0)

Component (3):
Lj1g0017255, Lj3g0000588, Lj5g0017645

Component (1):
Lj3g0022900

Component (2):
Lj3g0017925, Lj6g0026788

MapMan bin: Chromatin organisation > DNA methylation > RNA-independent DNA methylation > ASI1-AIPP1-EDM2 chromatin silencing regulator complex
Identifier: 12.5.2.5
Parent bin: Chromatin organisation > DNA methylation > RNA-independent DNA methylation
Child terms with annotated genes: Chromatin organisation > DNA methylation > RNA-independent DNA methylation > ASI1-AIPP1-EDM2 chromatin silencing regulator complex > component ASI1/IBM2 (3); Chromatin organisation > DNA methylation > RNA-independent DNA methylation > ASI1-AIPP1-EDM2 chromatin silencing regulator complex > component AIPP1/EDM3 (1); Chromatin organisation > DNA methylation > RNA-independent DNA methylation > ASI1-AIPP1-EDM2 chromatin silencing regulator complex > component EDM2 (2)
